RNA processing > RNA modification > methylthiolation
Carica papaya, MapMan bin assignment (PLAZA 5.0)

Identifier: 16.5.6
Parent bin: RNA processing > RNA modification
Child terms with annotated genes: RNA processing > RNA modification > methylthiolation > tRNA methylthiotransferase (1)

RNA processing > RNA modification > methylthiolation > tRNA methylthiotransferase (1):
Cpa.g.sc66.10
